Riboflavin biosynthesis in Streptomyces rubrolavendulae

Class: Cofactor biosynthesis. Proteins placed by automatic annotation (unreviewed entries).

Sub-pathway: 2-hydroxy-3-oxobutyl phosphate from D-ribulose 5-phosphate
Step 1 of 1: 3,4-dihydroxy-2-butanone-4-phosphate synthase (EC 4.1.99.12); GTP cyclohydrolase II (EC 3.5.4.25). Genes: ribBA (A4G23_00691, A0A1D8FXK3)
  D-ribulose 5-phosphate = (2S)-2-hydroxy-3-oxobutyl phosphate + formate + H(+) [RHEA:18457]
  GTP + 4 H2O = 2,5-diamino-6-hydroxy-4-(5-phosphoribosylamino)-pyrimidine + formate + 2 phosphate + 3 H(+) [RHEA:23704]

Sub-pathway: 5-amino-6-(D-ribitylamino)uracil from GTP
Step 2 of 4: diaminohydroxyphosphoribosylaminopyrimidine deaminase (EC 3.5.4.26); 5-amino-6-(5-phosphoribosylamino)uracil reductase (EC 1.1.1.193). Genes: ribD (A4G23_00694, A0A1D8FXH0)
  2,5-diamino-6-hydroxy-4-(5-phosphoribosylamino)-pyrimidine + H2O + H(+) = 5-amino-6-(5-phospho-D-ribosylamino)uracil + NH4(+) [RHEA:21868]
  5-amino-6-(5-phospho-D-ribitylamino)uracil + NADP(+) = 5-amino-6-(5-phospho-D-ribosylamino)uracil + NADPH + H(+) [RHEA:17845]

Sub-pathway: riboflavin from 2-hydroxy-3-oxobutyl phosphate and 5-amino-6-(D-ribitylamino)uracil
Step 1 of 2: 6,7-dimethyl-8-ribityllumazine synthase (EC 2.5.1.78). Genes: ribH (A4G23_00690, A0A1D8FXF5)
  (2S)-2-hydroxy-3-oxobutyl phosphate + 5-amino-6-(D-ribitylamino)uracil = 6,7-dimethyl-8-(1-D-ribityl)lumazine + phosphate + 2 H2O + H(+) [RHEA:26152]
